Organism: Gracilibacillus halotolerans. Proteins placed by automatic annotation (unreviewed entries).

Sub-pathway: L-homoserine from L-aspartate
Step 1 of 3: aspartate kinase (EC 2.7.2.4). Genes: GGQ92_000507 (A0A841RCR1), GGQ92_000259 (A0A841RHH5)
  L-aspartate + ATP = 4-phospho-L-aspartate + ADP [RHEA:23776]
Step 2 of 3: aspartate-semialdehyde dehydrogenase (EC 1.2.1.11). Genes: asd (GGQ92_000258, A0A841RFW4)
  L-aspartate 4-semialdehyde + phosphate + NADP(+) = 4-phospho-L-aspartate + NADPH + H(+) [RHEA:24284]
Step 3 of 3: homoserine dehydrogenase (EC 1.1.1.3). Genes: GGQ92_002983 (A0A841RQQ5)
  L-homoserine + NADP(+) = L-aspartate 4-semialdehyde + NADPH + H(+) [RHEA:15761]

Sub-pathway: O-acetyl-L-homoserine from L-homoserine
Step 1 of 1: homoserine O-acetyltransferase (EC 2.3.1.31). Genes: metAA (GGQ92_003212, A0A841RRD6)
  L-homoserine + acetyl-CoA = O-acetyl-L-homoserine + CoA [RHEA:13701]

Pathway: L-methionine biosynthesis via de novo pathway (amino-acid biosynthesis) in Gracilibacillus halotolerans.
